Organism: Tolypothrix tenuis PCC 7101. Proteins placed by automatic annotation (unreviewed entries).

Sub-pathway: FMN from riboflavin (ATP route)
Step 1 of 1: riboflavin kinase (EC 2.7.1.26); FAD synthase (EC 2.7.7.2). Genes: NIES37_47480 (A0A1Z4N526)
  riboflavin + ATP = FMN + ADP + H(+) [RHEA:14357]
  FMN + ATP + H(+) = FAD + diphosphate [RHEA:17237]

Pathway: FMN biosynthesis (cofactor biosynthesis) in Tolypothrix tenuis PCC 7101.
